One subsystem of EMBL GEMs Nitrococcus mobilis Nb 231, a genome-scale metabolic model of Nitrococcus mobilis Nb 231: 3 reactions and 3 genes.
The model file names no subsystems; reactions are grouped by the subsystem or pathway that their identifiers have in BiGG, VMH, KEGG or MetaCyc, so a group may be only a fragment of its pathway.

1. Acetoin dehydrogenase, EC 1.1.1.303
   NAD+ + R Acetoin → H+ + NADH + Diacetyl  (cytosol)
   Genes: WP_004999388.1

2. Acetoin dehydrogenase
   NADP+ + R Acetoin → H+ + NADPH + Diacetyl  (cytosol)
   Genes: WP_004999388.1

3. HCO3 equilibration reaction, EC 4.2.1.1
   CO2 + H2O ⇌ H+ + Bicarbonate  (cytosol)
   Genes: WP_005004155.1 or WP_005004320.1 (can also be spontaneous)

Subsystem: Butanoate metabolism